Organism: Glomus cerebriforme. Proteins placed by automatic annotation (unreviewed entries).

Sub-pathway: phosphatidylethanolamine from CDP-diacylglycerol
Step 2 of 2: phosphatidylserine decarboxylase (EC 4.1.1.65). Genes: PSD2 (C1645_699640, A0A397SET4), PSD1 (C1645_811879, A0A397TRN8)
  a 1,2-diacyl-sn-glycero-3-phospho-L-serine + H(+) = a 1,2-diacyl-sn-glycero-3-phosphoethanolamine + CO2 [RHEA:20828]

Not placed at a step:
Other members. Genes: C1645_740595 (A0A397SL80)

Pathway: phosphatidylethanolamine biosynthesis (phospholipid metabolism) in Glomus cerebriforme.
